MapMan bin: Cell wall organisation > pectin > homogalacturonan
Species: Davidia involucrata
Database: MapMan bin assignment (PLAZA 5.0)
Identifier: 21.3.1
Parent bin: Cell wall organisation > pectin
Child terms with annotated genes: Cell wall organisation > pectin > homogalacturonan > biosynthesis (10); Cell wall organisation > pectin > homogalacturonan > modification and degradation (63)

Cell wall organisation > pectin > homogalacturonan > biosynthesis (10):
Dinv01964 Dinv09515 Dinv16057 Dinv23056 Dinv25388 Dinv26966 Dinv32429 Dinv39197 Dinv43737 Dinv44923

Cell wall organisation > pectin > homogalacturonan > modification and degradation (63):
Dinv04210, Dinv08377, Dinv09421, Dinv09848, Dinv09850, Dinv09853, Dinv10319, Dinv12089, Dinv17729, Dinv18019, Dinv18623, Dinv18831, Dinv20023, Dinv20382, Dinv20383, Dinv21884, Dinv21885, Dinv21886, Dinv21887, Dinv22953, Dinv23509, Dinv23510, Dinv24466, Dinv25496, Dinv25497,
Dinv25498, Dinv25499, Dinv25510, Dinv26239, Dinv28053, Dinv28054, Dinv28559, Dinv29286, Dinv29548, Dinv29549, Dinv29724, Dinv30838, Dinv30839, Dinv33068, Dinv33069, Dinv33146, Dinv33785, Dinv34524, Dinv35409, Dinv35410, Dinv35412, Dinv35825, Dinv36678, Dinv37348, Dinv39147,
Dinv40060, Dinv40364, Dinv40366, Dinv40843, Dinv42254, Dinv42436, Dinv42437, Dinv43686, Dinv44137, Dinv44138, Dinv44236, Dinv44280, Dinv44350
